Organism: Pseudonocardia broussonetiae. Proteins placed by automatic annotation (unreviewed entries).

Sub-pathway: D-alanine from L-alanine
Step 1 of 1: alanine racemase (EC 5.1.1.1). Genes: HOP40_12415 (A0A6M6JH53)
  L-alanine = D-alanine [RHEA:20249]

Pathway: D-alanine biosynthesis (amino-acid biosynthesis) in Pseudonocardia broussonetiae.
